Protoheme biosynthesis in Pararobbsia alpina

Class: Porphyrin-containing compound metabolism. Proteins placed by automatic annotation (unreviewed entries).

Sub-pathway: protoheme from protoporphyrin-IX
Step 1 of 1: protoporphyrin ferrochelatase (EC 4.98.1.1); coproporphyrin ferrochelatase (EC 4.99.1.9). Genes: hemH (LMG28138_00270, A0A6S7B3M5)
  heme b + 2 H(+) = protoporphyrin IX + Fe(2+) [RHEA:22584]
  Fe-coproporphyrin III + 2 H(+) = coproporphyrin III + Fe(2+) [RHEA:49572]

Not placed at a step:
Other members. Genes: LMG28138_00076 (A0A6S7AS19)
